1-deoxy-D-xylulose 5-phosphate biosynthesis in Tumebacillus flagellatus

Class: Metabolic intermediate biosynthesis. Proteins placed by automatic annotation (unreviewed entries).

Sub-pathway: 1-deoxy-D-xylulose 5-phosphate from D-glyceraldehyde 3-phosphate and pyruvate
Step 1 of 1: 1-deoxy-D-xylulose-5-phosphate synthase (EC 2.2.1.7). Genes: dxs (EL26_11375, A0A074LTX1)
  D-glyceraldehyde 3-phosphate + pyruvate + H(+) = 1-deoxy-D-xylulose 5-phosphate + CO2 [RHEA:12605]
